EMBL GEMs Amycolatopsis japonica MG417 CF17: Lipids
Organism: Amycolatopsis japonica MG417 CF17
6 reactions and 6 genes.
The model file names no subsystems; reactions are grouped by the subsystem or pathway that their identifiers have in BiGG, VMH, KEGG or MetaCyc, so a group may be only a fragment of its pathway.

- Acetyl-CoA + Decanoyl CoA <=> 3-Oxododecanoyl-CoA + CoA in the cytosol. Acetyl CoA C acyltransferase  decanoyl CoA (EC 2.3.1.16), encoded by AJAP_RS04395 [WP_038508346_1].
- Acetyl-CoA + Dodecanoyl CoA n C120CoA <=> 3-Oxotetradecanoyl-CoA + CoA in the cytosol. Acetyl CoA C acyltransferase  dodecanoyl CoA, encoded by AJAP_RS04395 [WP_038508346_1].
- O2 + 2 2-Methylbutanoyl-CoA => 2 H2O + 2 Trans-2-Methylbut-2-enoyl-CoA in the cytosol. Acyl CoA dehydrogenase  2 methylbutnoyl CoA (EC 1.3.99.2), encoded by AJAP_RS05385 [WP_037306689_1] or AJAP_RS04280 [WP_038508308_1].
- NAD+ + Decanoyl CoA <=> Trans-Dec-2-enoyl-CoA + H+ + NADH in the cytosol. Acyl CoA dehydrogenase  decanoyl CoA (EC 1.1.1, 1.3.99.3), encoded by AJAP_RS05385 [WP_037306689_1] or AJAP_RS02945 [WP_038507978_1].
- NAD+ + Dodecanoyl CoA n C120CoA <=> H+ + NADH + Trans Dodec 2 enoyl CoA in the cytosol. Acyl CoA dehydrogenase  dodecanoyl CoA, encoded by AJAP_RS05385 [WP_037306689_1] or AJAP_RS02945 [WP_038507978_1].
- Acetyl-CoA + 17 H+ + 6 Malonyl-CoA + 12 NADPH => 6 CO2 + 7 CoA + 5 H2O + 12 NADP+ + Tetradecanoate (n-C14:0) in the cytosol. B-ketoacyl synthetase (n-C14:0) (EC 2.3.1.41), encoded by AJAP_RS32550 [WP_038518654_1] and AJAP_RS01470 [WP_051972302_1].

Genes: AJAP_RS04395, AJAP_RS05385, AJAP_RS04280, AJAP_RS02945, AJAP_RS32550, AJAP_RS01470